Phosphatidylethanolamine biosynthesis in Alectura lathami

Class: Phospholipid metabolism. Proteins placed by automatic annotation (unreviewed entries).

Other members. Genes: Pisd (ALELAT_R10648, A0A7L0W7V8), Pcyt2 (ALELAT_R04919, A0A7L0WHE1)
